Leucodelphinidin biosynthesis

Organism: Marchantia polymorpha
Source: Plant Reactome R-MPO-1119322; GO: obsolete leucoanthocyanidin biosynthetic process (GO:0051557)

Inferred computationally, by protein orthology, from the curated rice pathway; names of forms and residue numbers follow that pathway's proteins.

Part of: Secondary metabolism

Steps:

Step 1: eriodictyol+O2+alpha-ketoglutarate->dihydroquercetin+CO2+succinate
Inputs: eriodictyol + O2 + 2OG
Outputs: dihydroquercetin + CO2 + SUCCA
Compartment: cytosol
Catalysed by: Mp1g26540, flavanone 3-dioxygenase activity (EC 1.14.11.9)
Where:
  2OG = 2-oxoglutarate(2-)
  dihydroquercetin = (+)-taxifolin
  SUCCA = succinate(2-)

Genes (1): Mp1g26540